Lipoic acid metabolism - Thermobaculum terrenum
KEGG pathway ttr00785
Organism: Thermobaculum terrenum (Prokaryotes > Bacteria > Chloroflexota > Thermobaculum)
Projected from a reference pathway through KEGG orthologs, so not all of it need apply to this organism.
Class: Metabolism > Metabolism of cofactors and vitamins

## Pyruvate oxidation, pyruvate => acetyl-CoA (module M00307, complete in this genome)
1) Pyruvate + Thiamin diphosphate => 2-(alpha-Hydroxyethyl)thiamine diphosphate. Pyruvate + Thiamin diphosphate <=> 2-(alpha-Hydroxyethyl)thiamine diphosphate + CO2 (R00014, EC 1.2.4.1). Catalysed by pyruvate dehydrogenase E1 component subunit alpha: Tter_0090; pyruvate dehydrogenase E1 component subunit beta: Tter_0091.
2) 2-(alpha-Hydroxyethyl)thiamine diphosphate + Enzyme N6-(lipoyl)lysine <=> [Dihydrolipoyllysine-residue acetyltransferase] S-acetyldihydrolipoyllysine + Thiamin diphosphate (R03270, EC 1.2.4.1). Catalysed by pyruvate dehydrogenase E1 component subunit alpha: Tter_0090; pyruvate dehydrogenase E1 component subunit beta: Tter_0091.
3) [Dihydrolipoyllysine-residue acetyltransferase] S-acetyldihydrolipoyllysine => Acetyl-CoA + Enzyme N6-(dihydrolipoyl)lysine. Acetyl-CoA + Enzyme N6-(dihydrolipoyl)lysine <=> CoA + [Dihydrolipoyllysine-residue acetyltransferase] S-acetyldihydrolipoyllysine (R02569, EC 2.3.1.12). Catalysed by pyruvate dehydrogenase E2 component (dihydrolipoyllysine-residue acetyltransferase): Tter_0092.
- Alternative to steps 1-3: Pyruvate => Acetyl-CoA. Pyruvate + CoA + NAD+ <=> Acetyl-CoA + CO2 + NADH + H+ (R00209, EC 1.2.1.104). Catalysed by pyruvate dehydrogenase E1 component subunit alpha: Tter_0090; pyruvate dehydrogenase E1 component subunit beta: Tter_0091; dihydrolipoyl dehydrogenase: Tter_1451; pyruvate dehydrogenase E2 component (dihydrolipoyllysine-residue acetyltransferase): Tter_0092.
4) Enzyme N6-(dihydrolipoyl)lysine <=> Enzyme N6-(lipoyl)lysine. Enzyme N6-(dihydrolipoyl)lysine + NAD+ <=> Enzyme N6-(lipoyl)lysine + NADH + H+ (R07618, EC 1.8.1.4). Catalysed by dihydrolipoyl dehydrogenase: Tter_1451.

## Lipoic acid biosynthesis, plants and bacteria, octanoyl-ACP => dihydrolipoyl-E2/H (module M00881, complete in this genome)
1) Octanoyl-[acp] => [Lipoyl-carrier protein E2]-N6-octanoyl-L-lysine. Octanoyl-[acp] + Lipoyl-carrier protein E2 <=> [Lipoyl-carrier protein E2]-N6-octanoyl-L-lysine + Acyl-carrier protein (R12427, EC 2.3.1.181). Catalysed by lipoyl(octanoyl) transferase: Tter_0097.
2) [Lipoyl-carrier protein E2]-N6-octanoyl-L-lysine => Enzyme N6-(dihydrolipoyl)lysine. [Lipoyl-carrier protein E2]-N6-octanoyl-L-lysine + [Fe-S] cluster scaffold protein carrying a [4Fe-4S]2+ cluster + 2 S-Adenosyl-L-methionine + 2 Reduced [2Fe-2S] ferredoxin + 8 H+ <=> Enzyme N6-(dihydrolipoyl)lysine + [Fe-S] cluster scaffold protein + 2 Hydrogen sulfide + 4 Fe2+ + 2 L-Methionine + 2 5'-Deoxyadenosine + 2 Oxidized [2Fe-2S] ferredoxin (R12423, EC 2.8.1.8). Catalysed by lipoyl synthase: Tter_0096, Tter_2833.
3) From the substrate of step 1: Octanoyl-[acp] => [Glycine cleavage system H]-N6-octanoyl-L-lysine. Octanoyl-[acp] + Glycine cleavage system H <=> [Glycine cleavage system H]-N6-octanoyl-L-lysine + Acyl-carrier protein (R12428, EC 2.3.1.181). Catalysed by lipoyl(octanoyl) transferase: Tter_0097; lipoyl(octanoyl) transferase: Tter_0676.
4) [Glycine cleavage system H]-N6-octanoyl-L-lysine => Dihydrolipoylprotein. [Glycine cleavage system H]-N6-octanoyl-L-lysine + [Fe-S] cluster scaffold protein carrying a [4Fe-4S]2+ cluster + 2 S-Adenosyl-L-methionine + 2 Reduced [2Fe-2S] ferredoxin + 8 H+ <=> Dihydrolipoylprotein + [Fe-S] cluster scaffold protein + 2 Hydrogen sulfide + 4 Fe2+ + 2 L-Methionine + 2 5'-Deoxyadenosine + 2 Oxidized [2Fe-2S] ferredoxin (R12424, EC 2.8.1.8). Catalysed by lipoyl synthase: Tter_0096, Tter_2833.

## Glycine cleavage system (module M00621, complete in this genome)
1) Glycine + Lipoylprotein <=> [Protein]-S8-aminomethyldihydrolipoyllysine + CO2 (R03425, EC 1.4.4.2). Catalysed by glycine cleavage system P protein (glycine dehydrogenase) subunit 1: Tter_0133; glycine cleavage system P protein (glycine dehydrogenase) subunit 2: Tter_1357.
2) [Protein]-S8-aminomethyldihydrolipoyllysine + Tetrahydrofolate <=> Dihydrolipoylprotein + 5,10-Methylenetetrahydrofolate + Ammonia (R04125, EC 2.1.2.10). Catalysed by glycine cleavage system T protein (aminomethyltransferase): Tter_1496.
3) Dihydrolipoylprotein <=> Lipoylprotein. Dihydrolipoylprotein + NAD+ <=> Lipoylprotein + NADH + H+ (R03815, EC 1.8.1.4). Catalysed by dihydrolipoyl dehydrogenase: Tter_1451.
4) From the substrate of step 2: Glycine + Tetrahydrofolate => Ammonia + 5,10-Methylenetetrahydrofolate. Glycine + Tetrahydrofolate + NAD+ <=> 5,10-Methylenetetrahydrofolate + Ammonia + CO2 + NADH + H+ (R01221, EC 1.4.1.27). Catalysed by glycine cleavage system P protein (glycine dehydrogenase) subunit 1: Tter_0133; glycine cleavage system P protein (glycine dehydrogenase) subunit 2: Tter_1357; dihydrolipoyl dehydrogenase: Tter_1451; glycine cleavage system T protein (aminomethyltransferase): Tter_1496; glycine cleavage system H protein: Tter_1497.

## Further reactions
- Links Enzyme N6-(dihydrolipoyl)lysine + 2-Methylpropanoyl-CoA and [Dihydrolipoyllysine-residue (2-methylpropanoyl)transferase] S-(2-methylpropanoyl)dihydrolipoyllysine. 2-Methylpropanoyl-CoA + Enzyme N6-(dihydrolipoyl)lysine <=> CoA + [Dihydrolipoyllysine-residue (2-methylpropanoyl)transferase] S-(2-methylpropanoyl)dihydrolipoyllysine (R02662, EC 2.3.1.168). Catalysed by 2-oxoisovalerate dehydrogenase E2 component (dihydrolipoyl transacylase): Tter_0095.
- Links Enzyme N6-(dihydrolipoyl)lysine + (S)-2-Methylbutanoyl-CoA and [Dihydrolipoyllysine-residue (2-methylpropanoyl)transferase] S-(2-methylbutanoyl)dihydrolipoyllysine. (S)-2-Methylbutanoyl-CoA + Enzyme N6-(dihydrolipoyl)lysine <=> CoA + [Dihydrolipoyllysine-residue (2-methylpropanoyl)transferase] S-(2-methylbutanoyl)dihydrolipoyllysine (R03174, EC 2.3.1.168). Catalysed by 2-oxoisovalerate dehydrogenase E2 component (dihydrolipoyl transacylase): Tter_0095.
- Links Enzyme N6-(dihydrolipoyl)lysine + 3-Methylbutanoyl-CoA and [Dihydrolipoyllysine-residue (2-methylpropanoyl)transferase] S-(3-methylbutanoyl)dihydrolipoyllysine. 3-Methylbutanoyl-CoA + Enzyme N6-(dihydrolipoyl)lysine <=> CoA + [Dihydrolipoyllysine-residue (2-methylpropanoyl)transferase] S-(3-methylbutanoyl)dihydrolipoyllysine (R04097, EC 2.3.1.168). Catalysed by 2-oxoisovalerate dehydrogenase E2 component (dihydrolipoyl transacylase): Tter_0095.
- 2-Oxoglutarate + Thiamin diphosphate => 3-Carboxy-1-hydroxypropyl-ThPP. 2-Oxoglutarate + Thiamin diphosphate <=> 3-Carboxy-1-hydroxypropyl-ThPP + CO2 (R00621, EC 1.2.4.2). Catalysed by 2-oxoglutarate dehydrogenase E1 component: Tter_0333.
- 3-Carboxy-1-hydroxypropyl-ThPP + Enzyme N6-(lipoyl)lysine <=> [Dihydrolipoyllysine-residue succinyltransferase] S-succinyldihydrolipoyllysine + Thiamin diphosphate (R03316, EC 1.2.4.2). Catalysed by 2-oxoglutarate dehydrogenase E1 component: Tter_0333.
- Links Thiamin diphosphate + 3-Methyl-2-oxobutanoic acid and 2-Methyl-1-hydroxypropyl-ThPP. 3-Methyl-2-oxobutanoic acid + Thiamin diphosphate <=> 2-Methyl-1-hydroxypropyl-ThPP + CO2 (R07599, EC 1.2.4.4). Catalysed by 2-oxoisovalerate dehydrogenase E1 component subunit alpha: Tter_0093; 2-oxoisovalerate dehydrogenase E1 component subunit beta: Tter_0094.
- Links 2-Methyl-1-hydroxypropyl-ThPP + Enzyme N6-(lipoyl)lysine and Thiamin diphosphate + [Dihydrolipoyllysine-residue (2-methylpropanoyl)transferase] S-(2-methylpropanoyl)dihydrolipoyllysine. 2-Methyl-1-hydroxypropyl-ThPP + Enzyme N6-(lipoyl)lysine <=> [Dihydrolipoyllysine-residue (2-methylpropanoyl)transferase] S-(2-methylpropanoyl)dihydrolipoyllysine + Thiamin diphosphate (R07600, EC 1.2.4.4). Catalysed by 2-oxoisovalerate dehydrogenase E1 component subunit alpha: Tter_0093; 2-oxoisovalerate dehydrogenase E1 component subunit beta: Tter_0094.
- Links Thiamin diphosphate + 4-Methyl-2-oxopentanoate and 3-Methyl-1-hydroxybutyl-ThPP. 4-Methyl-2-oxopentanoate + Thiamin diphosphate <=> 3-Methyl-1-hydroxybutyl-ThPP + CO2 (R07601, EC 1.2.4.4). Catalysed by 2-oxoisovalerate dehydrogenase E1 component subunit alpha: Tter_0093; 2-oxoisovalerate dehydrogenase E1 component subunit beta: Tter_0094.
- Links 3-Methyl-1-hydroxybutyl-ThPP + Enzyme N6-(lipoyl)lysine and Thiamin diphosphate + [Dihydrolipoyllysine-residue (2-methylpropanoyl)transferase] S-(3-methylbutanoyl)dihydrolipoyllysine. 3-Methyl-1-hydroxybutyl-ThPP + Enzyme N6-(lipoyl)lysine <=> [Dihydrolipoyllysine-residue (2-methylpropanoyl)transferase] S-(3-methylbutanoyl)dihydrolipoyllysine + Thiamin diphosphate (R07602, EC 1.2.4.4). Catalysed by 2-oxoisovalerate dehydrogenase E1 component subunit alpha: Tter_0093; 2-oxoisovalerate dehydrogenase E1 component subunit beta: Tter_0094.
- Links Thiamin diphosphate + (S)-3-Methyl-2-oxopentanoic acid and 2-Methyl-1-hydroxybutyl-ThPP. (S)-3-Methyl-2-oxopentanoic acid + Thiamin diphosphate <=> 2-Methyl-1-hydroxybutyl-ThPP + CO2 (R07603, EC 1.2.4.4). Catalysed by 2-oxoisovalerate dehydrogenase E1 component subunit alpha: Tter_0093; 2-oxoisovalerate dehydrogenase E1 component subunit beta: Tter_0094.
- Links 2-Methyl-1-hydroxybutyl-ThPP + Enzyme N6-(lipoyl)lysine and Thiamin diphosphate + [Dihydrolipoyllysine-residue (2-methylpropanoyl)transferase] S-(2-methylbutanoyl)dihydrolipoyllysine. 2-Methyl-1-hydroxybutyl-ThPP + Enzyme N6-(lipoyl)lysine <=> [Dihydrolipoyllysine-residue (2-methylpropanoyl)transferase] S-(2-methylbutanoyl)dihydrolipoyllysine + Thiamin diphosphate (R07604, EC 1.2.4.4). Catalysed by 2-oxoisovalerate dehydrogenase E1 component subunit alpha: Tter_0093; 2-oxoisovalerate dehydrogenase E1 component subunit beta: Tter_0094.
- [Dihydrolipoyllysine-residue succinyltransferase] S-glutaryldihydrolipoyllysine => Enzyme N6-(dihydrolipoyl)lysine + Glutaryl-CoA. Glutaryl-CoA + Enzyme N6-(dihydrolipoyl)lysine <=> CoA + [Dihydrolipoyllysine-residue succinyltransferase] S-glutaryldihydrolipoyllysine (R02571, EC 2.3.1.61). Catalysed by 2-oxoglutarate dehydrogenase E2 component (dihydrolipoamide succinyltransferase): Tter_0332.
- [Dihydrolipoyllysine-residue succinyltransferase] S-succinyldihydrolipoyllysine => Succinyl-CoA + Enzyme N6-(dihydrolipoyl)lysine. Succinyl-CoA + Enzyme N6-(dihydrolipoyl)lysine <=> CoA + [Dihydrolipoyllysine-residue succinyltransferase] S-succinyldihydrolipoyllysine (R02570, EC 2.3.1.61). Catalysed by 2-oxoglutarate dehydrogenase E2 component (dihydrolipoamide succinyltransferase): Tter_0332.

## Modules complete in this genome
- Glycine cleavage system (M00621)
- Pyruvate oxidation, pyruvate => acetyl-CoA (M00307)
- Lipoic acid biosynthesis, plants and bacteria, octanoyl-ACP => dihydrolipoyl-E2/H (M00881)
